Carbohydrate-active enzymes of one genome, by CAZy family (locus or protein name [GenBank protein]).
Glycoside Hydrolases (GH) in 90 proteins; GlycosylTransferases (GT) in 52 proteins; Polysaccharide Lyases (PL) in 7 proteins; Carbohydrate Esterases (CE) in 5 proteins; Auxiliary Activitys (AA) in 1 proteins; Carbohydrate-Binding Modules (CBM) in 20 proteins

GH1
  N7918_19595 [UXO77198.1]
  N7918_21390 [UXO77525.1]
  N7918_13120 [UXO81231.1]
  N7918_06295 [UXO80005.1]
  N7918_29165 [UXO81794.1]
  N7918_04145 [UXO79610.1]
  N7918_05935 [UXO79934.1]
  N7918_05185 [UXO79795.1]
  N7918_06380 [UXO80022.1]
  N7918_04605 (BglA) [UXO79691.1]
  N7918_07605 [UXO80233.1]
  N7918_29340 [UXO81821.1]
  N7918_08995 (AscB) [UXO80487.1]
GH2
  N7918_03340 (EbgA) [UXO79478.1]
  N7918_13655 [UXO81329.1]
GH3
  N7918_17765 (NagZ) [UXO76861.1]
  N7918_17020 [UXO76719.1]
  N7918_09035 (BglX) [UXO80495.1]
  N7918_11550 [UXO80950.1]
GH4
  N7918_17175 [UXO76747.1]
  N7918_00490 [UXO78947.1]
  N7918_00100 [UXO78876.1]
  N7918_25615 [UXO78300.1]
  N7918_18670 [UXO77025.1]
  N7918_09880 [UXO80652.1]
GH5+CBM35
  N7918_06290 [UXO81555.1]
GH8
  N7918_01140 [UXO79071.1]
  N7918_01190 (BcsZ) [UXO79081.1]
GH13
  N7918_00925 [UXO79031.1]
  N7918_25605 (TreC) [UXO78298.1]
  N7918_10290 (AmyA) [UXO80720.1]
  N7918_12870 [UXO81185.1]
  N7918_14565 (TreY) [UXO81501.1]
GH18
  N7918_17385 [UXO76789.1]
GH18+CBM5
  N7918_20880 [UXO77427.1]
  N7918_24230 [UXO78049.1]
GH19
  N7918_16745 [UXO76667.1]
GH19+CBM73
  N7918_23200 [UXO77854.1]
GH23
  N7918_26530 [UXO78472.1]
  N7918_24380 (SltY) [UXO78078.1]
  N7918_11530 (EmtA) [UXO80946.1]
  N7918_07290 (MltF) [UXO80173.1]
  N7918_04300 (MltC) [UXO81536.1]
GH23+CBM50+CBM50
  N7918_23060 (MltD) [UXO77834.1]
GH24
  N7918_01250 [UXO79093.1]
  N7918_11415 [UXO80924.1]
  N7918_11100 [UXO80868.1]
GH28
  N7918_22490 [UXO77733.1]
  N7918_21485 [UXO77543.1]
  N7918_07585 [UXO80229.1]
GH31
  N7918_19565 [UXO77192.1]
  N7918_00440 (YicI) [UXO78937.1]
GH32
  N7918_21375 [UXO77522.1]
  N7918_28070 [UXO78742.1]
  N7918_05040 [UXO79769.1]
GH36
  N7918_28170 [UXO78762.1]
GH37
  N7918_01260 [UXO79095.1]
  N7918_11535 [UXO80947.1]
GH42
  N7918_21815 [UXO77604.1]
  N7918_25795 [UXO78334.1]
GH43
  N7918_23695 [UXO77946.1]
GH43+CBM91
  N7918_16085 [UXO76548.1]
  N7918_28290 [UXO78786.1]
  N7918_03230 [UXO79458.1]
GH53
  N7918_21820 [UXO77605.1]
GH63
  N7918_03315 (YgjK) [UXO79473.1]
GH77
  N7918_01870 (MalQ) [UXO79210.1]
GH78
  N7918_15055 [UXO76361.1]
GH88
  N7918_18775 [UXO77045.1]
  N7918_28265 [UXO78781.1]
GH91
  N7918_28065 [UXO78741.1]
GH102
  N7918_05535 (MltA) [UXO79862.1]
GH103
  N7918_06465 (MltB) [UXO80039.1]
GH105
  N7918_10455 [UXO80746.1]
  N7918_07575 [UXO80228.1]
GH108
  N7918_15860 [UXO76507.1]
  N7918_27865 [UXO78703.1]
  N7918_24240 [UXO78051.1]
GH127
  N7918_00855 [UXO79018.1]
GH186
  N7918_17985 (MdoG) [UXO76901.1]
  N7918_15360 [UXO76415.1]
GHnc
  N7918_16480 [UXO76620.1]
  N7918_00930 [UXO79032.1]
  N7918_17815 (YceG) [UXO76870.1]
GT1
  N7918_10020 [UXO80672.1]
GT2
  N7918_01175 (BcsA) [UXO79078.1]
  N7918_00665 [UXO78981.1]
  N7918_01550 [UXO79149.1]
  N7918_00675 [UXO78983.1]
  N7918_17980 (MdoH) [UXO76900.1]
  N7918_00740 [UXO78996.1]
  N7918_01120 (BcsA) [UXO79068.1]
  N7918_01475 (ArnC) [UXO79134.1]
  N7918_22910 [UXO77806.1]
  N7918_09570 [UXO80593.1]
  N7918_09470 [UXO80574.1]
  N7918_09465 [UXO80573.1]
  N7918_09580 [UXO80595.1]
  N7918_10210 [UXO80705.1]
  N7918_09490 [UXO80578.1]
  N7918_09480 [UXO80576.1]
GT4
  N7918_22920 [UXO77808.1]
  N7918_18850 [UXO77058.1]
  N7918_00685 [UXO78985.1]
  N7918_00680 [UXO78984.1]
  N7918_22915 [UXO77807.1]
  N7918_09575 [UXO80594.1]
GT4+GT2
  N7918_26250 [UXO78417.1]
GT5
  N7918_01830 (GlgA) [UXO79202.1]
GT9
  N7918_00715 (RfaC) [UXO78991.1]
  N7918_00700 [UXO78988.1]
  N7918_00720 (RfaF) [UXO78992.1]
  N7918_00690 (RfaQ) [UXO78986.1]
  N7918_17435 [UXO81679.1]
GT19
  N7918_23220 (LpxB) [UXO77858.1]
GT20
  N7918_10435 (OtsA) [UXO80742.1]
GT26
  N7918_27400 (RffM) [UXO78621.1]
GT28
  N7918_23795 (MurG) [UXO77966.1]
GT30
  N7918_00670 (WaaA) [UXO78982.1]
GT35
  N7918_01865 (MalP) [UXO79209.1]
  N7918_01835 (GlgP) [UXO79203.1]
GT51
  N7918_23385 (MrcB) [UXO77889.1]
  N7918_01910 (MrcA) [UXO79217.1]
  N7918_07455 (PbpC) [UXO80205.1]
  N7918_02715 (MtgA) [UXO79364.1]
GT56
  N7918_27410 [UXO78623.1]
GT73
  N7918_00710 [UXO78990.1]
GT83
  N7918_01490 (ArnT) [UXO79137.1]
GT111+GT8
  N7918_09560 [UXO80591.1]
GT119
  N7918_23800 (FtsW) [UXO77967.1]
  N7918_20595 (MrdB) [UXO77375.1]
GT120
  N7918_27405 (WzyE) [UXO78622.1]
GT121
  N7918_00705 [UXO78989.1]
GTnc
  N7918_09475 [UXO80575.1]
PL2
  N7918_18315 [UXO76963.1]
PL9
  N7918_28565 [UXO78836.1]
PL17
  N7918_10830 [UXO80820.1]
PL22
  N7918_05105 [UXO81545.1]
  N7918_05015 [UXO79764.1]
PL38
  N7918_10835 [UXO80821.1]
  N7918_10860 [UXO81611.1]
CE4
  N7918_18375 (PuuE) [UXO76973.1]
CE8
  N7918_19890 [UXO77254.1]
  N7918_15220 [UXO76390.1]
CE9
  N7918_20425 (NagA) [UXO77350.1]
CE11
  N7918_23765 (LpxC) [UXO77960.1]
AA10+CBM73
  N7918_25580 (GbpA) [UXO78293.1]
CBM34+GH13
  N7918_22255 (MalZ) [UXO81725.1]
CBM41+CBM48+GH13
  N7918_23400 (PulA) [UXO77892.1]
CBM48+GH13
  N7918_01820 (GlgX) [UXO79200.1]
  N7918_01815 (GlgB) [UXO79199.1]
  N7918_14570 (TreZ) [UXO81502.1]
  N7918_14560 (GlgX) [UXO81500.1]
CBM50
  N7918_14370 (LysM) [UXO81467.1]
  N7918_05825 (NlpD) [UXO81550.1]
  N7918_04730 (ActS) [UXO79714.1]
  N7918_10545 (MepM) [UXO80764.1]

This is Klebsiella michiganensis 8BG.